Styrene degradation - Mycolicibacterium duvalii
KEGG pathway mdu00643
Organism: Mycolicibacterium duvalii (Prokaryotes > Bacteria > Actinomycetota > Mycolicibacterium)
Projected from a reference pathway through KEGG orthologs, so not all of it need apply to this organism.
Only part of this genome's gene assignments is listed here.
Class: Metabolism > Xenobiotics biodegradation and metabolism

Reactions
  Homogentisate => 4-Maleylacetoacetate. Homogentisate + Oxygen <=> 4-Maleylacetoacetate (R02519, EC 1.13.11.5). Catalysed by homogentisate 1,2-dioxygenase: hmgA (MDUV_26190).
  Acrylamide => Acrylic acid. Acrylic acid + Ammonia <=> Acrylamide + H2O (R05551, EC 3.5.1.4). Catalysed by amidase: MDUV_22900.
  2-Phenylacetamide => Phenylacetic acid. 2-Phenylacetamide + H2O <=> Phenylacetic acid + Ammonia (R02540, EC 3.5.1.4). Catalysed by amidase: MDUV_22900.
